L-phenylalanine biosynthesis in Streptomyces xanthii

Class: Amino-acid biosynthesis. Proteins placed by automatic annotation (unreviewed entries).

Sub-pathway: phenylpyruvate from prephenate
Step 1 of 1: prephenate dehydratase (EC 4.2.1.51). Genes: pheA (IAG42_17420, A0A7H1B8Z8), IAG42_33450 (A0A7H1BH32)
  prephenate + H(+) = 3-phenylpyruvate + CO2 + H2O [RHEA:21648]
